AGORA2 Roseburia intestinalis ERR2230070: Fructose and mannose metabolism
Organism: Roseburia intestinalis ERR2230070
12 reactions and 13 genes.

reaction | equation | compartment | EC | gene rule | PMID
D-Fructose 1-Phosphate D-Glyceraldehyde-3-Phosphate-Lyase | D-Fructose 1-phosphate <=> Dihydroxyacetone phosphate + D-Glyceraldehyde | cytosol | 4.1.2.13 | ERR2230070.contigs.RAST.CDS.2419 | -
L-fuculose 1-phosphate aldolase | L-Fuculose 1-phosphate <=> Dihydroxyacetone phosphate + (S)-lactaldehyde | cytosol | 4.1.2.17 | ERR2230070.contigs.RAST.CDS.866 | -
Rhamnulose-1-phosphate aldolase | L-Rhamnulose 1-phosphate <=> Dihydroxyacetone phosphate + (S)-lactaldehyde | cytosol | 4.1.2.19 | ERR2230070.contigs.RAST.CDS.1809 | -
Hexokinase (D-Mannose:ATP) | ATP + D-Mannose => ADP + H+ + D-Mannose 6-phosphate | cytosol | 2.7.1.1, 2.7.1.7 | - | -
Mannose-6-Phosphate Isomerase | D-Mannose 6-phosphate <=> D-Fructose 6-phosphate | cytosol | 5.3.1.8 | ERR2230070.contigs.RAST.CDS.2242 | -
D-Fructose-6-phosphate D-erythrose-4-phosphate-lyase | D-Fructose 6-phosphate + phosphate => Acetyl phosphate + D-Erythrose 4-phosphate + H2O | cytosol | 4.1.2.22 | ERR2230070.contigs.RAST.CDS.3818 | -
Hexokinase (D-Fructose:ATP) | ATP + D-Fructose => ADP + D-Fructose 6-phosphate + H+ | cytosol | 2.7.1.1, 2.7.1.4 | ERR2230070.contigs.RAST.CDS.2065 | -
Mannose-1-Phosphate Guanylyltransferase (GDP) | GDP + H+ + D-Mannose 1-phosphate => GDP-alpha-D-mannose(2-) + phosphate | cytosol | 2.7.7.22 | ERR2230070.contigs.RAST.CDS.2788 | -
GDP-D-Mannose Dehydratase | GDP-alpha-D-mannose(2-) => GDP-4-dehydro-6-deoxy-alpha-D-mannose(2-) + H2O | cytosol | 4.2.1.47 | ERR2230070.contigs.RAST.CDS.2786 | -
GDP-L-Fucose Synthase | GDP-4-dehydro-6-deoxy-alpha-D-mannose(2-) + H+ + NADPH => GDP-L-fucose(2-) + NADP+ | cytosol | 1.1.1.271 | ERR2230070.contigs.RAST.CDS.2787 | -
Alpha-galactosidase (EC 3.2.1.22) | H2O + mannotriose (beta-1,4) <=> D-Galactose + Melibiose | cytosol | 3.2.1.22 | ERR2230070.contigs.RAST.CDS.2064 or ERR2230070.contigs.RAST.CDS.2232 or ERR2230070.contigs.RAST.CDS.995 | -
rhamnulokinase | ATP + L-Rhamnulose => ADP + H+ + L-Rhamnulose 1-phosphate | cytosol | 2.7.1.5 | ERR2230070.contigs.RAST.CDS.1811 | -